KBase model GCF_000263195.1: Cofactor and Prosthetic Group Biosynthesis
Organism: Emticicia oligotrophica DSM 17448
4 reactions and 8 genes.
The model file names no subsystems; reactions are grouped by the subsystem or pathway that their identifiers have in BiGG, VMH, KEGG or MetaCyc, so a group may be only a fragment of its pathway.

reaction | equation | compartment | EC | gene rule | PMID
2C-methyl-D-erythritol 2,4 cyclodiphosphate dehydratase | NADH + H+ + 2-C-methyl-D-erythritol2-4-cyclodiphosphate → H2O + NAD + 1-Hydroxy-2-methyl-2-butenyl 4-diphosphate | cytosol | - | EMTOL_RS18830 | -
thiazole phosphate synthesis | ATP + L-Tyrosine + L-Cysteine + 1-deoxy-D-xylulose5-phosphate → H2O + CO2 + PPi + AMP + L-Alanine + 2 H+ + 4-Methyl-5--2-phosphoethyl-thiazole + 4-Hydroxy-benzylalcohol | cytosol | - | EMTOL_RS13350 and EMTOL_RS08820 and EMTOL_RS04125 and EMTOL_RS07740 and EMTOL_RS08395 and EMTOL_RS15670 and EMTOL_RS11280 | -
4-amino-2-methyl-5-phosphomethylpyrimidine synthetase | H2O + NAD + AIR → NADH + 2 Formate + 4 H+ + 4-Amino-5-phosphomethyl-2-methylpyrimidine | cytosol | - | - | -
S-adenosylmethione:2-demethylmenaquinone methyltransferase | S-Adenosyl-L-methionine + 2-Demethylmenaquinone 8 → S-Adenosyl-homocysteine + H+ + Menaquinone 8 | cytosol | - | - | -